Quorum sensing - Marinomonas primoryensis
KEGG pathway mpri02024
Organism: Marinomonas primoryensis (Prokaryotes > Bacteria > other Gammaproteobacteria > Marinomonas)
Genes are placed on KEGG's reference pathway by orthology. The organism may not use every step.
Class: Cellular Processes > Cellular community - prokaryotes

Quorum sensing (QS) is a regulatory system that allows bacteria to share information about cell density and adjust gene expression accordingly. All QS bacteria produce and release chemical signal molecules called autoinducers (AIs) that increase in concentration as a function of cell density. The most commonly studied AIs belong to one of the following three categories: acylated homoserine lactones, also referred to as AI-1, used by Gram-negative bacteria; peptide signals, used by Gram-positive bacteria; and AI-2, used by both Gram-negative and Gram-positive bacteria. QS can be divided into at least 4 steps: production of AIs by the bacterial cell; release of AIs, either actively or passively, into the surrounding environment; recognition of AIs by specific receptors; and leading to changes in gene regulation once they exceed a threshold concentration. The processes controlled by QS include virulence, competence, conjugation, antibiotic production, motility, sporulation, and biofilm formation.

## Interactions and regulation (reference wiring, genes placed by orthology)
MP3633_2719 [luxS] is linked to MP3633_3664 [luxP] via AI-2.
MP3633_2084 [qseC] activates MP3633_2085 [qseB] by phosphorylation.
MP3633_2719 [luxS] is linked to R-THMF (relation type not given).
MP3633_1952 [crp] induces expression of MP3633_0210 [zur].

## Genes
MP3633_2719: S-ribosylhomocysteine lyase [K07173; EC 4.4.1.21]
MP3633_3664: Type 1 periplasmic binding fold superfamily protein [K10910]
MP3633_1546: RNA chaperone Hfq [K03666]
MP3633_3372: anthranilate synthase component I family protein [K01657; EC 4.1.3.27]
MP3633_0742: aminodeoxychorismate/anthranilate synthase component II [K01658; EC 4.1.3.27]
MP3633_3371: aminodeoxychorismate/anthranilate synthase component II [K01658; EC 4.1.3.27]
MP3633_1578: 2-keto-3-deoxy-D-arabino-heptulosonate-7-phosphate synthase II [K01626; EC 2.5.1.54]
aroF (MP3633_2100): 3-deoxy-7-phosphoheptulonate synthase [K01626; EC 2.5.1.54]
MP3633_2084: Sensory histidine kinase QseC [K07645; EC 2.7.13.3]
MP3633_2085: DNA-binding response regulator protein OmpR [K07666]
MP3633_1459: PBP2_Fbp_like_3 domain-containing protein [K02055]
MP3633_1460: ABC transporter permease protein 1 [K02053]
MP3633_1461: ABC transporter permease protein 2 [K02053]
MP3633_0158: ABC transporter permease subunit [K02053]
MP3633_0159: sugar ABC transporter permease [K02054]
MP3633_1462: ABC transporter ATP-binding protein [K02052]
MP3633_3306: branched-chain amino acid ABC transporter substrate-binding protein [K01999]
MP3633_3305: branched-chain amino acid ABC transporter permease LivH [K01997]
MP3633_3304: branched-chain amino acid ABC transporter permease protein [K01998]
MP3633_3303: branched-chain amino acid ABC transporter ATPase protein [K01995]
MP3633_3302: branched-chain amino acid ABC transporter ATPase protein [K01996]
MP3633_2473: long-chain fatty acid--CoA ligase [K01897; EC 6.2.1.3]
MP3633_1952: cyclic nucleotide-binding domain-containing protein [K10914]
MP3633_0210: Zinc uptake regulation protein Zur [K09823]
MP3633_2167: GTP cyclohydrolase II [K01497; EC 3.5.4.25]
ribD (MP3633_3446): bifunctional diaminohydroxyphosphoribosylaminopyrimidine deaminase/5-amino-6-(5-phosphoribosylamino)uracil reductase [K11752; EC 3.5.4.26, 1.1.1.193]
MP3633_2865: DMT (drug/metabolite transporter) family transporter [K09936]
MP3633_2866: DMT family transporter [K09936]
MP3633_2591: outer membrane protein TolC [K18139]
oppA (MP3633_3749): Oligopeptide ABC transporter substrate-binding protein OppA [K15580]
oppB (MP3633_3750): Oligopeptide ABC transporter permease protein OppB [K15581]
oppC (MP3633_3751): Oligopeptide ABC transporter permease protein OppC [K15582]
oppD (MP3633_3752): Oligopeptide ABC transporter ATP-binding protein OppD [K15583]
MP3633_3753: oligopeptide ABC transporter ATPase protein [K10823]
MP3633_2176: ABC transporter substrate-binding protein [K02035]
MP3633_2386: ABC transporter substrate-binding protein [K02035]
MP3633_2175: ABC transporter permease [K02033]
MP3633_2387: ABC transporter permease protein DppB [K02033]
MP3633_2174: ABC transporter permease [K02034]
MP3633_2388: Dipeptide ABC transporter permease protein DppC [K02034]
MP3633_2173: ABC transporter ATP-binding protein [K02031, K02032]
MP3633_2389: ABC transporter ATP-binding protein DppD [K02031]
MP3633_2390: Oligopeptide ABC transporter ATP-binding protein OppF [K02032]
MP3633_1820: tagatose 1,6-bisphosphate aldolase [K01635; EC 4.1.2.40]
MP3633_3812: membrane protein insertase YidC [K03217]
MP3633_3642: protein translocase subunit SecE [K03073]
MP3633_0705: protein translocase membrane subunit SecG [K03075]
MP3633_3609: Protein translocase subunit SecY [K03076]
MP3633_1532: protein translocase subunit YajC [K03210]
MP3633_1571: protein translocase subunit SecA [K03070; EC 7.4.2.8]
ftsY (MP3633_3678): signal recognition particle receptor FtsY [K03110]
MP3633_3318: protein-export protein SecB [K03071]
MP3633_3036: signal recognition particle protein Srp54 [K03106; EC 3.6.5.4]

## Compounds on the reference map, across all species
Oxygen; Orthophosphate; Sulfate; Succinate semialdehyde; 4-Aminobutanoate; L-Noradrenaline; L-Adrenaline; L-Fucose; N-Butyryl-L-homoserine lactone; N-(3-Oxooctanoyl)homoserine lactone; N-Heptanoylhomoserine lactone; N-(3-Hydroxy-7-cis-tetradecenoyl)homoserine lactone; 2-Heptyl-3-hydroxy-quinolone; AI-2; 3',5'-Cyclic diGMP; CAI-1; N-Acyl-L-homoserine lactone; cis-11-Methyl-2-dodecenoic acid; 2-Heptyl-4(1H)-quinolone; N-(4-Coumaroyl)-L-homoserine lactone; (4S)-4-Hydroxy-5-phosphooxypentane-2,3-dione; N-(3-Hydroxybutanoyl)-L-homoserine lactone; N-Hexanoyl-L-homoserine lactone; N-(3-Oxohexanoyl)-L-homoserine lactone; N-Octanoyl-L-homoserine lactone; N-3-Hydroxyoctanoyl-L-homoserine lactone; N-3-Oxo-dodecanoyl-L-homoserine lactone; cis-2-Dodecenoic acid; AIP-1; CSP; CSP; Blp; SHP2; SHP3; cCF10; iCF10; cAD1; iAD1; ComX pheromone; PhrA pentapeptide; PhrC pentapeptide; PhrE pentapeptide; PhrF pentapeptide; PhrG pentapeptide; PhrH pentapeptide; PhrK pentapeptide; NprX peptide; PapR peptide; AIP-2; AIP-3; AIP-4; AgrD peptide; AgrD1 peptide; GBAP; R-THMF

## Related pathways
Flagellar assembly
